L-cysteine biosynthesis in Streptomyces sedi

Class: Amino-acid biosynthesis. Proteins placed by automatic annotation (unreviewed entries).

Sub-pathway: L-cysteine from L-homocysteine and L-serine
Step 1 of 2: cystathionine beta-synthase (EC 4.2.1.22). Genes: FH715_24570 (A0A5C4URN2)
  L-homocysteine + L-serine = L,L-cystathionine + H2O [RHEA:10112]
